Siroheme biosynthesis in Thermodesulfovibrio yellowstonii DSM 11347

Class: Porphyrin-containing compound metabolism. Proteins placed by automatic annotation (unreviewed entries).

Sub-pathway: sirohydrochlorin from precorrin-2
Step 1 of 1: precorrin-2 dehydrogenase (EC 1.3.1.76). Genes: THEYE_A0830 (B5YKA6)
  precorrin-2 + NAD(+) = sirohydrochlorin + NADH + 2 H(+) [RHEA:15613]
